One subsystem of 2339233.3 (emmamglass/ProbioticsAndWomensHealth), a genome-scale metabolic model of Enterobacter chuandaensis: 11 reactions and 19 genes.
The model file names no subsystems; reactions are grouped by the subsystem or pathway that their identifiers have in BiGG, VMH, KEGG or MetaCyc, so a group may be only a fragment of its pathway.
Gene identifiers with a prefix, such as eau:DI57_14285, appear to be sequence matches in KEGG and can belong to other species.

reaction | equation | compartment | EC | gene rule | PMID
Butanoyl-CoA:oxygen 2-oxidoreductase | FAD + Butyryl-CoA <-> Crotonyl-CoA + FADH2 | cytosol | 1.3.3.6, 1.3.8.1, 1.3.99.- | eau:DI57_14285 or rop:ROP_26640 | -
Probable Enoyl-Coa Hydratase/Isomerase | H2O + Crotonyl-CoA <-> (S)-3-Hydroxybutyryl-CoA | cytosol | 4.2.1.-, 4.2.1.17, 4.2.1.55 | ebg:FAI37_18920 or ebg:FAI37_07840 or ebg:FAI37_13370 or dex:HWD60_13890 or sei:SPC_4090 | -
(S)-3-Hydroxybutanoyl-CoA 3-epimerase | (S)-3-Hydroxybutyryl-CoA <-> (R)-3-Hydroxybutanoyl-CoA | cytosol | 5.1.2.3 | ebg:FAI37_07840 or ebg:FAI37_13370 or sei:SPC_4090 | -
Long-Chain-3-Hydroxyacyl-Coa Dehydrogenase | NAD + (S)-3-Hydroxybutyryl-CoA <-> Acetoacetyl-CoA + NADH + H+ | cytosol | 1.1.1.211, 1.1.1.35 | ebg:FAI37_07840 or ebg:FAI37_13370 or sei:SPC_4090 | -
Acetyl-Coa C-Acyltransferase, Putative / 3-Ketoacyl-Coa Thiolase, Putative | 2 Acetyl-CoA <-> CoA + Acetoacetyl-CoA | cytosol | 2.3.1.9 | ebg:FAI37_10980 | -
Lauroyl-CoA:(acceptor) 2,3-oxidoreductase | (2E)-Dodecenoyl-CoA + FADH2 -> Lauroyl-CoA + FAD | cytosol | 1.3.3.6, 1.3.99.-, 1.3.99.13 | eau:DI57_14285 or rop:ROP_26640 | -
Octanoyl-CoA:oxygen 2-oxidoreductase | (2E)-Octenoyl-CoA + FADH2 -> Octanoyl-CoA + FAD | cytosol | 1.3.3.6, 1.3.99.-, 1.3.99.13 | eau:DI57_14285 or rop:ROP_26640 | -
Decanoyl-CoA:(acceptor) 2,3-oxidoreductase | (2E)-Decenoyl-CoA + FADH2 -> Decanoyl-CoA + FAD | cytosol | 1.3.3.6, 1.3.99.-, 1.3.99.13 | eau:DI57_14285 or rop:ROP_26640 | -
primary_alcohol:NAD+ oxidoreductase | 1-Alcohol + NAD <-> RCHO + NADH + H+ | cytosol | 1.1.1.1, 1.1.1.71 | ebg:FAI37_07160 or atu:Atu1595 or reh:H16_B1699 or acac:EYQ97_13520 or hya:HY04AAS1_1631 or ebg:FAI37_16495 or reh:H16_B0517 or end:A4308_16080 or gfe:Gferi_05060 or ecln:ECNIH4_12025 | -
Aldehyde:NAD+ oxidoreductase | H2O + NAD + RCHO <-> Fatty acid + NADH + 2 H+ | cytosol | 1.2.1.3, 1.2.1.5 | ebg:FAI37_03795 | -
cis,cis-3,6-Dodecadienoyl-CoA delta3-cis-delta2-trans-isomerase | cis,cis-3,6-Dodecadienoyl-CoA <-> trans,cis-Lauro-2,6-dienoyl-CoA | cytosol | 5.3.3.8 | ebg:FAI37_07840 or sei:SPC_4090 | -

Subsystem: Fatty Acid Degradation